A KEGG organism pathway
Organism: Nautilia profundicola (Prokaryotes > Bacteria > Campylobacterota > Nautilia)
Projected from a reference pathway through KEGG orthologs, so not all of it need apply to this organism.

## Reactions
* L-Tyrosine <=> 3-(4-Hydroxyphenyl)pyruvate. L-Tyrosine + 2-Oxoglutarate <=> 3-(4-Hydroxyphenyl)pyruvate + L-Glutamate (R00734, EC 2.6.1.1, 2.6.1.9). Catalysed by aspartate aminotransferase: NAMH_0822; histidinol-phosphate aminotransferase: hisC (NAMH_1102).
* Prephenate => 3-(4-Hydroxyphenyl)pyruvate. Prephenate + NAD+ <=> 3-(4-Hydroxyphenyl)pyruvate + CO2 + NADH + H+ (R01728, EC 1.3.1.12). Catalysed by prephenate dehydrogenase: NAMH_1475.

This pathway is Novobiocin biosynthesis - Nautilia profundicola.
KEGG pathway nam00401
Class: Metabolism > Biosynthesis of other secondary metabolites
